Organism: Tropicibacter oceani YMD87, genome GCF_029958925.1 (Alphaproteobacteria); 4 of 7 orthologous groups of one pathway present.

- Dcd, dCTP deaminase (COG0717; EC 3.5.4.13): QF118_RS12475 (WP_282299383.1, 361 aa)
  dCTP + H2O + H(+) = dUTP + NH4(+)
- Dut, dUTP pyrophosphatase (dUTPase) (COG0756; EC 3.6.1.23): QF118_RS07500 (WP_282302003.1, 153 aa)
  dUTP + H2O = dUMP + diphosphate + H(+)
- ThyA, Thymidylate synthase (COG0207; EC 2.1.1.45): QF118_RS07765 (WP_282302057.1, 263 aa)
  dUMP + (6R)-5,10-methylene-5,6,7,8-tetrahydrofolate = 7,8-dihydrofolate + dTMP
- Tmk, Thymidylate kinase (COG0125; EC 2.7.4.9): QF118_RS10185 (WP_282298955.1, 206 aa)
  dTMP + ATP = dTDP + ADP
Not found in this genome: NrdD (COG1328), Dut2 (COG4508), ThyX (COG1351)

Pathway or system: Thymidylate biosynthesis.
